A KEGG organism pathway
Organism: Citrobacter braakii (Prokaryotes > Bacteria > Enterobacteria > Citrobacter)
Derived from the reference map by orthology, which does not show that the pathway is active here.

Reactions:
3-Chloro-2-methyldienelactone => 3-Chloro-2-methylmaleylacetate. 3-Chloro-2-methyldienelactone + H2O <=> 3-Chloro-2-methylmaleylacetate (R09220, EC 3.1.1.45). Catalysed by carboxymethylenebutenolidase: A6J81_16655.
2-Chloro-5-methyl-cis-dienelactone => 2-Chloro-5-methylmaleylacetate. 2-Chloro-5-methyl-cis-dienelactone + H2O <=> 2-Chloro-5-methylmaleylacetate (R09222, EC 3.1.1.45). Catalysed by carboxymethylenebutenolidase: A6J81_16655.

The pathway described above: Toluene degradation - Citrobacter braakii
KEGG pathway cbra00623
Class: Metabolism > Xenobiotics biodegradation and metabolism
